Tetrahydrofolate interconversion in Cereibacter changlensis JA139

Class: One-carbon metabolism. Proteins placed by automatic annotation (unreviewed entries).

Member: glycine hydroxymethyltransferase (EC 2.1.2.1); D-alanine 2-hydroxymethyltransferase (EC 2.1.2.7). Genes: glyA (C5F48_12880, A0A2T4JTU9)
  (6R)-5,10-methylene-5,6,7,8-tetrahydrofolate + glycine + H2O = (6S)-5,6,7,8-tetrahydrofolate + L-serine [RHEA:15481]
  (6R)-5,10-methylene-5,6,7,8-tetrahydrofolate + D-alanine + H2O = 2-methylserine + (6S)-5,6,7,8-tetrahydrofolate [RHEA:10064]
Member: methylenetetrahydrofolate reductase (NADH) (EC 1.5.1.54); methylenetetrahydrofolate reductase [NAD(P)H] (EC 1.5.1.20). Genes: metF (C5F48_04925, A0A2T4JYG2)
  (6S)-5-methyl-5,6,7,8-tetrahydrofolate + NAD(+) = (6R)-5,10-methylene-5,6,7,8-tetrahydrofolate + NADH + H(+) [RHEA:19821]
Member: formate--tetrahydrofolate ligase (EC 6.3.4.3). Genes: fhs (C5F48_15935, A0A2T4JS55)
  (6S)-5,6,7,8-tetrahydrofolate + formate + ATP = (6R)-10-formyltetrahydrofolate + ADP + phosphate [RHEA:20221]
Member: methenyltetrahydrofolate cyclohydrolase (EC 3.5.4.9); methylenetetrahydrofolate dehydrogenase (NADP(+)) (EC 1.5.1.5). Genes: folD (C5F48_15925, A0A2T4JSD9)
  (6R)-5,10-methenyltetrahydrofolate + H2O = (6R)-10-formyltetrahydrofolate + H(+) [RHEA:23700]
  (6R)-5,10-methylene-5,6,7,8-tetrahydrofolate + NADP(+) = (6R)-5,10-methenyltetrahydrofolate + NADPH [RHEA:22812]
